Lipid metabolism > sphingolipid biosynthesis
Triticum turgidum, MapMan bin assignment (PLAZA 5.0)

Identifier: 5.4
Parent bin: Lipid metabolism
Child terms with annotated genes: Lipid metabolism > sphingolipid biosynthesis > serine C-palmitoyltransferase complex (4); Lipid metabolism > sphingolipid biosynthesis > delta-8 sphingolipid desaturase (SLD) (2); Lipid metabolism > sphingolipid biosynthesis > sphingolipid fatty acid 2-hydroxylase (FAH) (4); Lipid metabolism > sphingolipid biosynthesis > ceramide glucosyltransferase (GCS) (2); Lipid metabolism > sphingolipid biosynthesis > ceramide kinase (2); Lipid metabolism > sphingolipid biosynthesis > glycosylinositol phosphorylceramide (GIPC) biosynthesis (13); Lipid metabolism > sphingolipid biosynthesis > serine C-palmitoyltransferase regulator (ORM) (4); Lipid metabolism > sphingolipid biosynthesis > ketosphinganine reductase (TSC10) (2); Lipid metabolism > sphingolipid biosynthesis > sphingobase hydroxylase (SBH) (15); Lipid metabolism > sphingolipid biosynthesis > delta-4 sphingolipid desaturase (DSD) (2); Lipid metabolism > sphingolipid biosynthesis > ceramide synthase (LOH) (8); Lipid metabolism > sphingolipid biosynthesis > sphingosine transfer protein (3); Lipid metabolism > sphingolipid biosynthesis > sphingoid long-chain base kinase (6); Lipid metabolism > sphingolipid biosynthesis > sphingoid long-chain base phosphate phosphatase (2)

Lipid metabolism > sphingolipid biosynthesis > serine C-palmitoyltransferase complex (4):
TRITD3Av1G250600, TRITD3Bv1G242450, TRITD4Av1G035360, TRITD4Bv1G134900

Lipid metabolism > sphingolipid biosynthesis > delta-8 sphingolipid desaturase (SLD) (2):
TRITD5Av1G134660, TRITD5Bv1G113900

Lipid metabolism > sphingolipid biosynthesis > sphingolipid fatty acid 2-hydroxylase (FAH) (4):
TRITD5Av1G212640, TRITD5Av1G007470, TRITD5Bv1G208660, TRITD5Bv1G006230

Lipid metabolism > sphingolipid biosynthesis > ceramide glucosyltransferase (GCS) (2):
TRITD3Av1G230690, TRITD3Bv1G217060

Lipid metabolism > sphingolipid biosynthesis > ceramide kinase (2):
TRITD6Av1G155930 TRITD6Bv1G142140

Lipid metabolism > sphingolipid biosynthesis > glycosylinositol phosphorylceramide (GIPC) biosynthesis (13):
TRITD1Av1G174110, TRITD7Bv1G174530, TRITD2Bv1G188210, TRITD2Av1G225710, TRITD6Bv1G134450, TRITD1Bv1G159810, TRITD3Av1G223580, TRITD4Bv1G007960, TRITD1Av1G204690, TRITD3Bv1G205940, TRITD7Av1G223550, TRITD4Av1G199110, TRITD6Av1G143110

Lipid metabolism > sphingolipid biosynthesis > serine C-palmitoyltransferase regulator (ORM) (4):
TRITD4Av1G161780, TRITD2Bv1G199130, TRITD2Av1G237260, TRITD2Av1G267180

Lipid metabolism > sphingolipid biosynthesis > ketosphinganine reductase (TSC10) (2):
TRITD6Av1G171170, TRITD6Bv1G158130

Lipid metabolism > sphingolipid biosynthesis > sphingobase hydroxylase (SBH) (15):
TRITD2Av1G047470, TRITD2Bv1G060830, TRITD3Av1G158850, TRITD3Bv1G138710, TRITD4Av1G165730, TRITD4Av1G237330, TRITD4Bv1G036740, TRITD6Av1G025540, TRITD6Av1G188940, TRITD6Bv1G039110, TRITD6Bv1G179100, TRITD7Av1G060770, TRITD7Av1G060890, TRITD7Bv1G038250, TRITD7Bv1G038270

Lipid metabolism > sphingolipid biosynthesis > delta-4 sphingolipid desaturase (DSD) (2):
TRITD2Bv1G184220 TRITD2Av1G222110

Lipid metabolism > sphingolipid biosynthesis > ceramide synthase (LOH) (8):
TRITD5Bv1G116570, TRITD5Bv1G119070, TRITD6Av1G181380, TRITD6Bv1G170820, TRITD5Av1G137430, TRITD4Bv1G130850, TRITD4Av1G039870, TRITD5Av1G139020

Lipid metabolism > sphingolipid biosynthesis > sphingosine transfer protein (3):
TRITD5Av1G214800, TRITD4Av1G193380, TRITD5Bv1G211190

Lipid metabolism > sphingolipid biosynthesis > sphingoid long-chain base kinase (6):
TRITD1Av1G118110, TRITD1Bv1G117960, TRITD2Av1G230070, TRITD2Bv1G191810, TRITD7Av1G156290, TRITD7Bv1G115350

Lipid metabolism > sphingolipid biosynthesis > sphingoid long-chain base phosphate phosphatase (2):
TRITD5Bv1G223950, TRITD5Av1G224560
